Organism: Fulvimonas soli. Proteins placed by automatic annotation (unreviewed entries).

Sub-pathway: UDP from UMP (UMPK route)
Step 1 of 1: UMP kinase (EC 2.7.4.22). Genes: pyrH (C7456_103135, A0A316IH74)
  UMP + ATP = UDP + ADP [RHEA:24400]

Sub-pathway: CTP from UDP
Step 2 of 2: CTP synthase (glutamine hydrolyzing) (EC 6.3.4.2). Genes: pyrG (C7456_101320, A0A316IIG6)
  UTP + L-glutamine + ATP + H2O = CTP + L-glutamate + ADP + phosphate + 2 H(+) [RHEA:26426]
  L-glutamine + H2O = L-glutamate + NH4(+) [RHEA:15889]
  UTP + NH4(+) + ATP = CTP + ADP + phosphate + 2 H(+) [RHEA:16597]

Pathway: CTP biosynthesis via de novo pathway (pyrimidine metabolism) in Fulvimonas soli.
